L-tryptophan biosynthesis in Kushneria sinocarnis

Class: Amino-acid biosynthesis. Proteins placed by automatic annotation (unreviewed entries).

Sub-pathway: L-tryptophan from chorismate
Step 1 of 5: anthranilate synthase (EC 4.1.3.27). Genes: trpE (C7446_2369, A0A420WVQ7)
  chorismate + L-glutamine = anthranilate + pyruvate + L-glutamate + H(+) [RHEA:21732]
Step 2 of 5: anthranilate phosphoribosyltransferase (EC 2.4.2.18). Genes: trpD (C7446_2366, A0A420WVR4)
  N-(5-phospho-beta-D-ribosyl)anthranilate + diphosphate = 5-phospho-alpha-D-ribose 1-diphosphate + anthranilate [RHEA:11768]
Step 3 of 5: phosphoribosylanthranilate isomerase (EC 5.3.1.24). Genes: trpF (C7446_2429, A0A420WU95), trpF (C7446_2658, A0A420WUV9)
  N-(5-phospho-beta-D-ribosyl)anthranilate = 1-(2-carboxyphenylamino)-1-deoxy-D-ribulose 5-phosphate [RHEA:21540]
Step 4 of 5: indole-3-glycerol-phosphate synthase (EC 4.1.1.48). Genes: trpC (C7446_2365, A0A420WVS9)
  1-(2-carboxyphenylamino)-1-deoxy-D-ribulose 5-phosphate + H(+) = (1S,2R)-1-C-(indol-3-yl)glycerol 3-phosphate + CO2 + H2O [RHEA:23476]
Step 5 of 5: tryptophan synthase (EC 4.2.1.20). Genes: trpB (C7446_2659, A0A420WUW2), trpA (C7446_2660, A0A420WUW6)
  (1S,2R)-1-C-(indol-3-yl)glycerol 3-phosphate + L-serine = D-glyceraldehyde 3-phosphate + L-tryptophan + H2O [RHEA:10532]
